A KEGG organism pathway
Organism: Brevibacillus gelatini (Prokaryotes > Bacteria > Bacilli > Brevibacillus)
Projected from a reference pathway through KEGG orthologs, so not all of it need apply to this organism.
Only part of this genome's gene assignments is listed here.

Genes
* ligA (AAFJ72_03305): DNA ligase (NAD+) [K01972; EC 6.5.1.2]
* dnaB (AAFJ72_21385): replicative DNA helicase [K02314; EC 5.6.2.3]
* dnaG (AAFJ72_08355): DNA primase [K02316; EC 2.7.7.101]
* polA (AAFJ72_05890): DNA polymerase I [K02335; EC 2.7.7.7]
* dnaN (AAFJ72_00010): DNA polymerase III subunit beta [K02338; EC 2.7.7.7]
* holB (AAFJ72_00475): DNA polymerase III subunit delta' [K02341; EC 2.7.7.7]
* dnaX (AAFJ72_00410): DNA polymerase III subunit gamma/tau [K02343; EC 2.7.7.7]
* rnhA (AAFJ72_04680): ribonuclease HI [K03469; EC 3.1.26.4]

Name of this pathway: DNA replication - Brevibacillus gelatini
KEGG pathway bgel03030
Class: Genetic Information Processing > Replication and repair
